Methylophilus_sp__Leaf414_SEED_model (roschlec/phdproject): Geraniol degradation
Organism: Methylophilus sp. Leaf414
4 reactions and 2 genes.
The model file names no subsystems; reactions are grouped by the subsystem or pathway that their identifiers have in BiGG, VMH, KEGG or MetaCyc, so a group may be only a fragment of its pathway.

1. rxn07875, EC 1.2.1.-, 1.2.1.86
   H2O + NAD + Geranial <-> NADH + 2 H+ + Geranic acid  (cytosol_0)
   Genes: fig|6666666.367529.peg.2468

2. geranoyl-CoA:carbon-dioxide ligase (ADP-forming), EC 6.4.1.5
   ATP + H2CO3 + Geranoyl-CoA <-> ADP + Phosphate + H+ + Isohexenyl-glutaconyl-CoA  (cytosol_0)
   Genes: fig|6666666.367529.peg.350

3. rxn07876, EC 1.2.1.-
   H2O + NAD + (R)-(+)-Citronellal <-> NADH + 2 H+ + Citronellate  (cytosol_0)
   Genes: fig|6666666.367529.peg.2468

4. rxn07885, EC 1.2.1.-
   H2O + NAD + (S)-(-)-Citronellal <-> NADH + 2 H+ + Citronellate  (cytosol_0)
   Genes: fig|6666666.367529.peg.2468

Genes: fig|6666666.367529.peg.2468, fig|6666666.367529.peg.350